Clusters of the STRING functional association network
Organism: Fusobacterium periodonticum ATCC 33693

Polysaccharide biosynthetic process, and Glycosyl transferase, family 1: rfbB, EFE87062.1, EFE87063.1, EFE87069.1, EFE87070.1, EFE87071.1, EFE87072.1, EFE87073.1, EFE87074.1, EFE87075.1, EFE87076.1, EFE87077.1, EFE87078.1, EFE87079.1, EFE87080.1, EFE87081.1, EFE87082.1, EFE87083.1, EFE87084.1, EFE87085.1, EFE87086.1, rfbD, rfbC
Polysaccharide biosynthetic process, and Glycosyl transferase, family 1: EFE87069.1, EFE87070.1, EFE87071.1, EFE87072.1, EFE87073.1, EFE87074.1, EFE87075.1, EFE87076.1, EFE87077.1, EFE87079.1, EFE87080.1, EFE87081.1, EFE87082.1, EFE87083.1, EFE87084.1, EFE87085.1, EFE87086.1
Glycosyltransferase subfamily 4-like, N-terminal domain, and 3-hydroxyacyl-CoA dehydrogenase, NAD binding domain: EFE87072.1, EFE87074.1, EFE87075.1, EFE87076.1, EFE87077.1
Polysaccharide biosynthesis protein, CapD-like domain, and DegT/DnrJ/EryC1/StrS aminotransferase: EFE87081.1, EFE87082.1, EFE87083.1, EFE87084.1, EFE87085.1
Extracellular polysaccharide metabolic process, and NAD-dependent epimerase/dehydratase: rfbB, EFE87062.1, EFE87063.1, EFE87078.1, rfbD, rfbC
Mixed, incl. GtrA-like protein, and Acyltransferase family: EFE87060.1, EFE87061.1, EFE87064.1, EFE87065.1, EFE87066.1, EFE87067.1
L28p-like, and Zinc-binding ribosomal protein: rpmF, rpmB, rpsT, rpmE, rpmG
Mixed, incl. Bacterial chemotaxis, and Phospholipid transport: EFE87094.1, EFE87095.1, EFE87096.1, EFE87097.1, EFE87099.1, EFE87100.1, EFE87102.1
Mixed, incl. Glycosyl transferases group 1, and Hexapeptide repeat of succinyl-transferase: EFE86660.1, EFE86661.1, EFE86662.1, EFE86663.1, EFE86664.1, EFE86665.1, EFE86666.1, EFE86667.1, EFE86668.1, EFE86669.1, EFE86625.1, EFE86626.1, EFE86627.1, EFE86628.1
Mixed, incl. Hexapeptide repeat of succinyl-transferase, and Glycosyltransferase like family 2: EFE86663.1, EFE86664.1, EFE86665.1, EFE86666.1, EFE86667.1, EFE86668.1
Mixed, incl. Fido-like domain superfamily, and DNA polymerase activity: EFE87929.1, EFE87490.1, EFE87495.1, EFE87496.1, EFE87166.1, EFE87008.1, EFE87009.1, ecfA, ecfA-2, EFE87012.1, EFE86975.1, EFE86953.1, EFE86954.1, EFE86955.1, EFE86956.1, EFE86545.1, EFE86548.1, cysS, EFE86552.1, EFE86188.1, EFE85931.1, EFE85933.1, gpmA, EFE85935.1, tmcAL, EFE86067.1, EFE86068.1, EFE86069.1, EFE86070.1, EFE86071.1, EFE86072.1, EFE86073.1, EFE86074.1, whiA
Mostly uncharacterized, incl. DNA polymerase activity, and BioY family: EFE87929.1, EFE87166.1, EFE87008.1, EFE87009.1, ecfA, ecfA-2, EFE87012.1, EFE86545.1, EFE86548.1, cysS, EFE86552.1, EFE86188.1, EFE85931.1, EFE85933.1, gpmA, EFE85935.1, tmcAL, EFE86067.1, EFE86068.1, EFE86069.1, EFE86070.1, EFE86071.1, EFE86072.1, EFE86073.1, EFE86074.1, whiA
Mostly uncharacterized, incl. BioY family, and HNH nucleases: EFE87929.1, EFE87166.1, EFE87008.1, EFE87009.1, ecfA, ecfA-2, EFE87012.1, EFE86545.1, EFE86548.1, cysS, EFE86552.1, EFE86188.1, EFE86067.1, EFE86068.1, EFE86069.1, EFE86070.1, EFE86071.1, EFE86072.1, EFE86073.1, EFE86074.1, whiA
Mixed, incl. HNH nucleases, and DNA polymerase III, alpha subunit: EFE87929.1, EFE86188.1, EFE86067.1, EFE86068.1, EFE86069.1, EFE86070.1, EFE86071.1, EFE86072.1, EFE86073.1, EFE86074.1, whiA
DNA polymerase III, alpha subunit, and RNA polymerase sigma factor, region 3/4-like: EFE87929.1, EFE86068.1, EFE86070.1, EFE86072.1, whiA
BioY family, and ABC transporter, CbiO/EcfA subunit: EFE87166.1, EFE87009.1, ecfA, ecfA-2, EFE87012.1
Mixed, incl. Phosphoglycerate mutase family, and Fido domain-containing protein: EFE85931.1, EFE85933.1, gpmA, EFE85935.1, tmcAL
Mixed, incl. Fido-like domain superfamily, and Ureohydrolase: EFE87495.1, EFE87496.1, EFE86975.1, EFE86953.1, EFE86954.1, EFE86955.1, EFE86956.1
Mixed, incl. Butanoate metabolism, and Fermentation: EFE87812.1, EFE87813.1, etfB, etfA, EFE87816.1, EFE87817.1, EFE87592.1, EFE87593.1, EFE87594.1, EFE87595.1, EFE87596.1, EFE87597.1, EFE87598.1, EFE87599.1, EFE87601.1, ablA, EFE87603.1, EFE87604.1, EFE87605.1, EFE87550.1, EFE87553.1, EFE87430.1, EFE86888.1, EFE86740.1, EFE86741.1, EFE86742.1, EFE86743.1, EFE86744.1, EFE86745.1, EFE86746.1, etfA-2, EFE86161.1, hgdB, fldB, hgdC, gltS-2, gcdA, gctB, gctA, EFE86169.1, EFE86170.1, EFE86171.1, EFE85746.1, crt, EFE85618.1
Mixed, incl. Butanoate metabolism, and Electron transfer flavoprotein domain: EFE87812.1, EFE87813.1, etfB, etfA, EFE87816.1, EFE87817.1, EFE87430.1, EFE86888.1, EFE86740.1, EFE86741.1, EFE86742.1, EFE86743.1, EFE86744.1, EFE86745.1, EFE86746.1, etfA-2, EFE86161.1, hgdB, fldB, hgdC, gltS-2, gcdA, gctB, gctA, EFE86169.1, EFE86170.1, EFE86171.1, EFE85746.1, crt, EFE85618.1
Mixed, incl. Lipid oxidation, and acyl-CoA dehydrogenase activity: EFE87812.1, EFE87813.1, etfB, etfA, EFE87816.1, EFE87817.1, EFE86888.1, EFE86740.1, EFE86741.1, EFE86742.1, EFE86743.1, EFE86744.1, EFE86745.1, EFE86746.1, etfA-2, EFE85746.1, crt, EFE85618.1
Lipid oxidation, and acyl-CoA dehydrogenase activity: EFE87812.1, EFE87813.1, etfB, etfA, EFE87816.1, EFE87817.1, EFE86888.1, EFE86745.1, EFE86746.1, etfA-2, EFE85746.1, crt, EFE85618.1
Lipid oxidation, and acyl-CoA dehydrogenase activity: EFE86888.1, EFE86745.1, EFE86746.1, etfA-2, EFE85746.1, crt, EFE85618.1
Threonine/Serine exporter, ThrE, and CobW/HypB/UreG, nucleotide-binding domain: EFE86740.1, EFE86741.1, EFE86742.1, EFE86743.1, EFE86744.1
Mixed, incl. Butanoate metabolism, and FldB/FldC dehydratase alpha/beta subunit: EFE87430.1, EFE86161.1, hgdB, fldB, hgdC, gltS-2, gcdA, gctB, gctA, EFE86169.1, EFE86170.1, EFE86171.1
Coenzyme A transferase, and FldB/FldC dehydratase alpha/beta subunit: EFE86161.1, hgdB, fldB, hgdC, gctB, gctA
Benzoate degradation, and Biotin-lipoyl like: EFE87430.1, gcdA, EFE86169.1, EFE86170.1, EFE86171.1
Lysine degradation, and Butyrate-acetoacetate CoA-transferase activity: EFE87592.1, EFE87593.1, EFE87594.1, EFE87595.1, EFE87596.1, EFE87597.1, EFE87598.1, EFE87599.1, EFE87601.1, ablA, EFE87603.1, EFE87604.1, EFE87605.1
Lysine catabolic process: EFE87598.1, EFE87599.1, EFE87601.1, EFE87603.1, EFE87604.1, EFE87605.1
Mixed, incl. Translocase, and Deacetylase activity: EFE87819.1, EFE87820.1, EFE87821.1, EFE87822.1, EFE87823.1, EFE87824.1, rnfB, rnfA, rnfE, rnfG, rnfD, rnfC, EFE87734.1, EFE87735.1, EFE87736.1, EFE87738.1, EFE86991.1, EFE86992.1, EFE86993.1, hxlR, EFE86592.1, EFE86593.1, EFE86594.1, EFE86595.1, EFE86407.1, hppA, EFE86409.1, EFE86201.1, EFE86202.1, EFE86203.1, EFE86206.1
Mixed, incl. Deacetylase activity, and FMN-binding split barrel: EFE87819.1, EFE87820.1, EFE87821.1, EFE87822.1, EFE87823.1, EFE87824.1, EFE87734.1, EFE87735.1, EFE87736.1, EFE87738.1, hxlR, EFE86592.1, EFE86593.1, EFE86594.1, EFE86595.1, EFE86201.1, EFE86202.1, EFE86203.1
Mixed, incl. Deacetylase activity, and FMN-binding split barrel: EFE87819.1, EFE87820.1, EFE87821.1, EFE87822.1, EFE87823.1, EFE87824.1, hxlR, EFE86592.1, EFE86593.1, EFE86594.1, EFE86595.1
Mixed, incl. Protein deacylation, and SnoaL-like domain: EFE87819.1, EFE87820.1, EFE87821.1, EFE87822.1, EFE87823.1, EFE87824.1
Mixed, incl. MarR-type HTH domain, and Organic cation transport: EFE87734.1, EFE87735.1, EFE87736.1, EFE87738.1, EFE86201.1, EFE86202.1, EFE86203.1
Electron transport: rnfB, rnfA, rnfE, rnfG, rnfD, rnfC
Mixed, incl. Detoxification, and Carbohydrate transport: EFE87962.1, EFE87902.1, EFE87903.1, EFE87905.1, EFE87906.1, EFE87907.1, EFE87908.1, EFE87909.1, EFE87910.1, EFE87911.1, glpK, EFE87170.1, EFE86398.1, EFE86399.1, EFE86400.1, nhaC, EFE86406.1, EFE86450.1, EFE86451.1, EFE86452.1, EFE86453.1, EFE86454.1, EFE86455.1, EFE86456.1, pepF, EFE86274.1, EFE85756.1, EFE85757.1, EFE85758.1, EFE85759.1, EFE85760.1, corA, EFE85687.1, EFE85689.1, EFE85691.1, EFE85692.1, EFE85693.1, mglB, EFE85695.1, EFE85696.1, EFE85697.1, EFE85698.1, EFE85699.1, EFE85700.1, EFE85703.1, EFE85704.1
Mixed, incl. Carbohydrate transport, and Pyridine nucleotide-disulphide oxidoreductase: EFE86450.1, EFE86451.1, EFE86452.1, EFE86453.1, EFE86454.1, EFE86455.1, EFE86456.1, pepF, EFE86274.1, corA, EFE85687.1, EFE85689.1, EFE85691.1, EFE85692.1, EFE85693.1, mglB, EFE85695.1, EFE85696.1, EFE85697.1, EFE85698.1, EFE85699.1, EFE85700.1, EFE85703.1, EFE85704.1
Mixed, incl. Pyridine nucleotide-disulphide oxidoreductase, and Carbohydrate transport: corA, EFE85687.1, EFE85689.1, EFE85691.1, EFE85692.1, EFE85693.1, mglB, EFE85695.1, EFE85696.1, EFE85697.1, EFE85698.1, EFE85699.1, EFE85700.1, EFE85703.1, EFE85704.1
Mixed, incl. Pyridine nucleotide-disulphide oxidoreductase, and ROK family: EFE85695.1, EFE85696.1, EFE85697.1, EFE85698.1, EFE85699.1, EFE85700.1, EFE85703.1, EFE85704.1
Mixed, incl. Carbohydrate transport, and Magnesium ion transport: corA, EFE85687.1, EFE85689.1, EFE85691.1, EFE85692.1, EFE85693.1, mglB
